Riboflavin biosynthesis in Anoxybacteroides tepidamans

Class: Cofactor biosynthesis. Proteins placed by automatic annotation (unreviewed entries).

Sub-pathway: 2-hydroxy-3-oxobutyl phosphate from D-ribulose 5-phosphate
Step 1 of 1: 3,4-dihydroxy-2-butanone-4-phosphate synthase (EC 4.1.99.12); GTP cyclohydrolase II (EC 3.5.4.25). Genes: ribBA (HNQ34_000564, A0A7W8MTJ1)
  D-ribulose 5-phosphate = (2S)-2-hydroxy-3-oxobutyl phosphate + formate + H(+) [RHEA:18457]
  GTP + 4 H2O = 2,5-diamino-6-hydroxy-4-(5-phosphoribosylamino)-pyrimidine + formate + 2 phosphate + 3 H(+) [RHEA:23704]

Sub-pathway: 5-amino-6-(D-ribitylamino)uracil from GTP
Step 2 of 4: diaminohydroxyphosphoribosylaminopyrimidine deaminase (EC 3.5.4.26); 5-amino-6-(5-phosphoribosylamino)uracil reductase (EC 1.1.1.193). Genes: HNQ34_000566 (A0A7W8MTT3)
  2,5-diamino-6-hydroxy-4-(5-phosphoribosylamino)-pyrimidine + H2O + H(+) = 5-amino-6-(5-phospho-D-ribosylamino)uracil + NH4(+) [RHEA:21868]
  5-amino-6-(5-phospho-D-ribitylamino)uracil + NADP(+) = 5-amino-6-(5-phospho-D-ribosylamino)uracil + NADPH + H(+) [RHEA:17845]

Sub-pathway: riboflavin from 2-hydroxy-3-oxobutyl phosphate and 5-amino-6-(D-ribitylamino)uracil
Step 1 of 2: 6,7-dimethyl-8-ribityllumazine synthase (EC 2.5.1.78). Genes: ribH (HNQ34_000563, A0A7W8MUR6)
  (2S)-2-hydroxy-3-oxobutyl phosphate + 5-amino-6-(D-ribitylamino)uracil = 6,7-dimethyl-8-(1-D-ribityl)lumazine + phosphate + 2 H2O + H(+) [RHEA:26152]
